A KEGG organism pathway
Organism: Paraglaciecola psychrophila (Prokaryotes > Bacteria > other Gammaproteobacteria > Paraglaciecola)
The steps and any description are KEGG's general ones. This genome's genes are matched to them by orthology.

## Reaction sequence 1
1) D-Glucose 1-phosphate => dTDP-glucose. dTTP + D-Glucose 1-phosphate <=> Diphosphate + dTDP-glucose (R02328, EC 2.7.7.24). Catalysed by glucose-1-phosphate thymidylyltransferase: C427_1644.
2) dTDP-glucose => dTDP-4-oxo-6-deoxy-D-glucose. dTDP-glucose <=> dTDP-4-oxo-6-deoxy-D-glucose + H2O (R06513, EC 4.2.1.46). Catalysed by dTDP-glucose 4,6-dehydratase: rfbB (C427_1647).
3) dTDP-4-oxo-6-deoxy-D-glucose <=> dTDP-4-dehydro-beta-L-rhamnose (R06514, EC 5.1.3.13). Catalysed by dTDP-4-dehydrorhamnose 3,5-epimerase: C427_1645.
4) dTDP-4-dehydro-beta-L-rhamnose => dTDP-L-rhamnose. dTDP-L-rhamnose + NADP+ <=> dTDP-4-dehydro-beta-L-rhamnose + NADPH + H+ (R02777, EC 1.1.1.133). Catalysed by dTDP-4-dehydrorhamnose reductase: C427_1646.

## Further reactions
  D-Glucose 1-phosphate <=> D-Glucose 6-phosphate (R08639, EC 5.4.2.2). Catalysed by phosphoglucomutase: C427_3209.
  1D-myo-Inositol 3-phosphate => myo-Inositol. 1D-myo-Inositol 3-phosphate + H2O <=> myo-Inositol + Orthophosphate (R01187, EC 3.1.3.25). Catalysed by myo-inositol-1(or 4)-monophosphatase: C427_4120.
  D-Glucose => D-Glucose 6-phosphate. ATP + D-Glucose <=> ADP + D-Glucose 6-phosphate (R00299, EC 2.7.1.2). Catalysed by glucokinase: C427_4551.

Name of this pathway: Streptomycin biosynthesis - Paraglaciecola psychrophila
KEGG pathway gps00521
Class: Metabolism > Biosynthesis of other secondary metabolites

Streptomycin is an aminocyclitol-aminoglycoside antibiotic produced by Streptomyces griseus. Streptomycin consists of aminocyclitol (streptidine), 6-deoxyhexose (streptose), and N-methyl-L-glucosamine moieties, which are formed by independent biosynthetic pathways. All of the moieties are derived from D-glucose. The streptidine moiety is synthesized via myo-inositol, which is then oxidized at C-1 and transaminated to give scyllo-inosamine. After phosphorylation, the compound is transamidinated by arginine. The same procedure is repeated at the C-3 position. The streptose moiety is made from D-glucose via a dTDP-glucose pathway. The exact biosynthetic route for the N-methyl-L-glucosamine moiety is unknown, though the biosynthetic gene cluster have been proposed.

## Modules complete in this genome
  dTDP-L-Rha biosynthesis, Glc-1P => dTDP-L-Rha (M00793)
